Target: Dmc1
Organism: Mus musculus (translated from human by orthology)
Evidence: text mining, prediction, high-throughput screens or automatic expansion of pathway diagrams; not curated as such by hand
Identifier: Q61880
Protein name: Meiotic recombination protein DMC1 homolog

Text-mined or predicted regulation:
Transcription factors without a cited paper, each regulates transcription of Dmc1: Cebpa, Ctcf, Egr1, Fos, Gata3, Sox2, Stat1, Znf263 [PAZAR, DoRothEA confidence D]; Foxa1 [JASPAR, PAZAR, DoRothEA confidence C]